Organism: Quercus lobata
Source: MapMan bin assignment (PLAZA 5.0)

Genes assigned to this bin (1):
- LOC115976136 (protein EFFECTOR OF TRANSCRIPTION 2-like)

MapMan bin: RNA biosynthesis > transcriptional regulation > transcription factor (HRT)
Identifier: 15.5.40
Parent bin: RNA biosynthesis > transcriptional regulation
